Biotin biosynthesis in Tautonia sociabilis

Class: Cofactor biosynthesis. Proteins placed by automatic annotation (unreviewed entries).

Sub-pathway: 7,8-diaminononanoate from 8-amino-7-oxononanoate (SAM route)
Step 1 of 1: adenosylmethionine--8-amino-7-oxononanoate transaminase (EC 2.6.1.62). Genes: bioA (TsocGM_07440, A0A432MM49)
  (8S)-8-amino-7-oxononanoate + S-adenosyl-L-methionine = S-adenosyl-4-methylsulfanyl-2-oxobutanoate + (7R,8S)-7,8-diammoniononanoate [RHEA:16861]

Sub-pathway: biotin from 7,8-diaminononanoate
Step 1 of 2: dethiobiotin synthase (EC 6.3.3.3). Genes: bioD (TsocGM_13135, A0A432MIW8)
  (7R,8S)-7,8-diammoniononanoate + CO2 + ATP = (4R,5S)-dethiobiotin + ADP + phosphate + 3 H(+) [RHEA:15805]
Step 2 of 2: biotin synthase (EC 2.8.1.6). Genes: bioB (TsocGM_07715, A0A432MLW2)
  (4R,5S)-dethiobiotin + (sulfur carrier)-SH + 2 reduced [2Fe-2S]-[ferredoxin] + 2 S-adenosyl-L-methionine = (sulfur carrier)-H + biotin + 2 5'-deoxyadenosine + 2 L-methionine + 2 oxidized [2Fe-2S]-[ferredoxin] [RHEA:22060]

Not placed at a step:
Member: 8-amino-7-oxononanoate synthase (EC 2.3.1.47). Genes: bioF (TsocGM_07725, A0A432MLV0)
  6-carboxyhexanoyl-[ACP] + L-alanine + H(+) = (8S)-8-amino-7-oxononanoate + holo-[ACP] + CO2 [RHEA:42288]
